Organism: Homo sapiens

Components:
PTRHD1 (Putative peptidyl-tRNA hydrolase PTRHD1, UniProt Q6GMV3)
ANLN (Anillin, UniProt Q9NQW6)

hu.MAP: huMAP3_05692.1
Evidence: machine learning method evidence used in automatic assertion (ECO:0008004)

Complex: Predicted complex ANLN-PTRHD1
Complex Portal accession: CPX-22894